Molybdopterin biosynthesis in Geodermatophilus normandii

Class: Cofactor biosynthesis. Proteins placed by automatic annotation (unreviewed entries).

Member: molybdopterin molybdotransferase (EC 2.10.1.1). Genes: JD79_00560 (A0A317QEJ4), JD79_01964 (A0A317QJ65)
  adenylyl-molybdopterin + molybdate = Mo-molybdopterin + AMP + H(+) [RHEA:35047]
Member: GTP 3',8-cyclase (EC 4.1.99.22). Genes: moaA (JD79_01473, A0A317QGD7)
  GTP + AH2 + S-adenosyl-L-methionine = (8S)-3',8-cyclo-7,8-dihydroguanosine 5'-triphosphate + 5'-deoxyadenosine + L-methionine + A + H(+) [RHEA:49576]
Member: cyclic pyranopterin monophosphate synthase (EC 4.6.1.17). Genes: moaC (JD79_01963, A0A317QMC6)
  (8S)-3',8-cyclo-7,8-dihydroguanosine 5'-triphosphate = cyclic pyranopterin phosphate + diphosphate [RHEA:49580]
Other members. Genes: JD79_01962 (A0A317QIA3)
